Organism: Glycomyces buryatensis. Proteins placed by automatic annotation (unreviewed entries).

Other members. Genes: FAB82_06790 (A0A4S8QDB1)

Pathway: protein glycosylation (protein modification) in Glycomyces buryatensis.
